Protein biosynthesis > organelle machinery > translation elongation > elongation factor (EF-G)
Selaginella moellendorffii, MapMan bin assignment (PLAZA 5.0)

Identifier: 17.7.4.3
Parent bin: Protein biosynthesis > organelle machinery > translation elongation

Genes assigned to this bin (2):
- SMO351G0593
- SMO361G0314
